Organism: Subtercola boreus. Proteins placed by automatic annotation (unreviewed entries).

Sub-pathway: AMP from IMP
Step 1 of 2: adenylosuccinate synthase (EC 6.3.4.4). Genes: purA (B7R54_16425, A0A3E0VLM0)
  IMP + L-aspartate + GTP = N(6)-(1,2-dicarboxyethyl)-AMP + GDP + phosphate + 2 H(+) [RHEA:15753]

Pathway: AMP biosynthesis via de novo pathway (purine metabolism) in Subtercola boreus.
